A KEGG organism pathway
Organism: Deinococcus aquaticus (Prokaryotes > Bacteria > Deinococcota > Deinococcus)
Genes are placed on KEGG's reference pathway by orthology. The organism may not use every step.

## Reaction sequence 1
1) D-Glyceraldehyde 3-phosphate + Pyruvate <=> 1-Deoxy-D-xylulose 5-phosphate. Pyruvate + D-Glyceraldehyde 3-phosphate <=> 1-Deoxy-D-xylulose 5-phosphate + CO2 (R05636, EC 2.2.1.7). Catalysed by 1-deoxy-D-xylulose-5-phosphate synthase: dxs (M8445_09695).
2) 1-Deoxy-D-xylulose 5-phosphate => 2-C-Methyl-D-erythritol 4-phosphate. 2-C-Methyl-D-erythritol 4-phosphate + NADP+ <=> 1-Deoxy-D-xylulose 5-phosphate + NADPH + H+ (R05688, EC 1.1.1.267). Catalysed by 1-deoxy-D-xylulose-5-phosphate reductoisomerase: dxr (M8445_10805).
3) 2-C-Methyl-D-erythritol 4-phosphate => 4-(Cytidine 5'-diphospho)-2-C-methyl-D-erythritol. 2-C-Methyl-D-erythritol 4-phosphate + CTP <=> 4-(Cytidine 5'-diphospho)-2-C-methyl-D-erythritol + Diphosphate (R05633, EC 2.7.7.60). Catalysed by 2-C-methyl-D-erythritol 4-phosphate cytidylyltransferase: ispD (M8445_05325).
4) 4-(Cytidine 5'-diphospho)-2-C-methyl-D-erythritol => 2-Phospho-4-(cytidine 5'-diphospho)-2-C-methyl-D-erythritol. 4-(Cytidine 5'-diphospho)-2-C-methyl-D-erythritol + ATP <=> 2-Phospho-4-(cytidine 5'-diphospho)-2-C-methyl-D-erythritol + ADP (R05634, EC 2.7.1.148). Catalysed by 4-diphosphocytidyl-2-C-methyl-D-erythritol kinase: M8445_05320.
5) 2-Phospho-4-(cytidine 5'-diphospho)-2-C-methyl-D-erythritol => 2-C-Methyl-D-erythritol 2,4-cyclodiphosphate. 2-Phospho-4-(cytidine 5'-diphospho)-2-C-methyl-D-erythritol <=> 2-C-Methyl-D-erythritol 2,4-cyclodiphosphate + CMP (R05637, EC 4.6.1.12). Catalysed by 2-C-methyl-D-erythritol 2,4-cyclodiphosphate synthase: ispF (M8445_02765).
6) 2-C-Methyl-D-erythritol 2,4-cyclodiphosphate => 1-Hydroxy-2-methyl-2-butenyl 4-diphosphate. 2-C-Methyl-D-erythritol 2,4-cyclodiphosphate + 2 Reduced ferredoxin <=> 1-Hydroxy-2-methyl-2-butenyl 4-diphosphate + H2O + 2 Oxidized ferredoxin (R08689, EC 1.17.7.1). Catalysed by (E)-4-hydroxy-3-methylbut-2-enyl-diphosphate synthase: ispG (M8445_13300). Alternatively: 1-Hydroxy-2-methyl-2-butenyl 4-diphosphate + H2O + Oxidized flavodoxin <=> 2-C-Methyl-D-erythritol 2,4-cyclodiphosphate + Reduced flavodoxin (R10859, EC 1.17.7.3). Catalysed by (E)-4-hydroxy-3-methylbut-2-enyl-diphosphate synthase: ispG.
7) 1-Hydroxy-2-methyl-2-butenyl 4-diphosphate => Isopentenyl diphosphate. 1-Hydroxy-2-methyl-2-butenyl 4-diphosphate + 2 Reduced ferredoxin + 2 H+ <=> Isopentenyl diphosphate + 2 Oxidized ferredoxin + H2O (R05884, EC 1.17.7.4). Catalysed by 4-hydroxy-3-methylbut-2-en-1-yl diphosphate reductase: ispH (M8445_13820).
8) Isopentenyl diphosphate <=> Dimethylallyl diphosphate (R01123, EC 5.3.3.2). Catalysed by isopentenyl-diphosphate Delta-isomerase: fni (M8445_09645).

## Reaction sequence 2
1) Dimethylallyl diphosphate + Isopentenyl diphosphate => Geranyl diphosphate. Dimethylallyl diphosphate + Isopentenyl diphosphate <=> Diphosphate + Geranyl diphosphate (R01658, EC 2.5.1.1). Catalysed by geranylgeranyl diphosphate synthase, type II: M8445_11420.
2) Geranyl diphosphate + Isopentenyl diphosphate => trans,trans-Farnesyl diphosphate. Geranyl diphosphate + Isopentenyl diphosphate <=> Diphosphate + trans,trans-Farnesyl diphosphate (R02003, EC 2.5.1.10). Catalysed by geranylgeranyl diphosphate synthase, type II: M8445_11420.
3) trans,trans-Farnesyl diphosphate + Isopentenyl diphosphate => Geranylgeranyl diphosphate. trans,trans-Farnesyl diphosphate + Isopentenyl diphosphate <=> Diphosphate + Geranylgeranyl diphosphate (R02061, EC 2.5.1.29). Catalysed by geranylgeranyl diphosphate synthase, type II: M8445_11420.

## Further reactions
Acetyl-CoA <=> Acetoacetyl-CoA. 2 Acetyl-CoA <=> CoA + Acetoacetyl-CoA (R00238, EC 2.3.1.9). Catalysed by acetyl-CoA C-acetyltransferase: M8445_08650, M8445_10995, M8445_11330.
trans-Anhydromevalonate 5-phosphate => Isopentenyl phosphate. trans-Anhydromevalonate 5-phosphate <=> Isopentenyl phosphate + CO2 (R12895, EC 4.1.1.126). Catalysed by flavin prenyltransferase: M8445_05330.
Geranyl diphosphate + Isopentenyl diphosphate => 2-cis,6-trans-Farnesyl diphosphate. Geranyl diphosphate + Isopentenyl diphosphate <=> 2-cis,6-trans-Farnesyl diphosphate + Diphosphate (R08528, EC 2.5.1.68). Catalysed by short-chain Z-isoprenyl diphosphate synthase: M8445_03595.
1-Hydroxy-2-methyl-2-butenyl 4-diphosphate => Dimethylallyl diphosphate. Dimethylallyl diphosphate + 2 Oxidized ferredoxin + H2O <=> 1-Hydroxy-2-methyl-2-butenyl 4-diphosphate + 2 Reduced ferredoxin + 2 H+ (R08210, EC 1.17.7.4). Catalysed by 4-hydroxy-3-methylbut-2-en-1-yl diphosphate reductase: ispH.
trans,trans-Farnesyl diphosphate => all-trans-Octaprenyl diphosphate. trans,trans-Farnesyl diphosphate + 5 Isopentenyl diphosphate <=> all-trans-Octaprenyl diphosphate + 5 Diphosphate (R09248, EC 2.5.1.90). Catalysed by octaprenyl-diphosphate synthase: M8445_02910.

Name of this pathway: Terpenoid backbone biosynthesis - Deinococcus aquaticus
KEGG pathway daqu00900
Class: Metabolism > Metabolism of terpenoids and polyketides

## Modules complete in this genome
C10-C20 isoprenoid biosynthesis, bacteria (M00364)
C5 isoprenoid biosynthesis, non-mevalonate pathway (M00096)
